Type III secretion system in Beutenbergia cavernae DSM 12333

Genome GCF_000023105.1 (Actinomycetota); 1 of 37 orthologous groups present.

- SctG, Type III secretion system pilotin YscW/InvH/MxiM, SctG/YbaY family (COG3126): BCAV_RS21480 (WP_015881635.1, 234 aa)
Not found in this genome: FlgN (COG3418), MltE (COG0741), LcrH (COG6021), LcrQ (COG6030), SctA (COG6009), SctB (COG6010), SctD (COG6011), SctE (COG5613), SctF (COG6012), SctI (COG6013), SctJ (COG4669), SctK (COG6014), SctL (COG1317), SctN (COG1157), SctO (COG6015), SctP (COG6016), SctQ (COG1886), SctR (COG4790), SctS (COG4794), SctT (COG4791), SctU (COG4792), SctV (COG4789), SctW (COG6017), SycN (COG6023), TyeA (COG6024), YlqH (COG2257), YopE (COG6025), YopH (COG5599), YopM (COG4886), YopP (COG6026), YopR (COG6028), YopT (COG6029), YscB (COG6020), YscE (COG6019), YscG (COG6018), YscX (COG6022)
